MapMan bin: Cell cycle organisation > organellar DNA replication > DNA recombination
Species: Brassica oleracea
Database: MapMan bin assignment (PLAZA 5.0)
Identifier: 13.5.7
Parent bin: Cell cycle organisation > organellar DNA replication
Child terms with annotated genes: Cell cycle organisation > organellar DNA replication > DNA recombination > recombination mediator (Whirly) (3); Cell cycle organisation > organellar DNA replication > DNA recombination > recombination mediator (RAD52) (4); Cell cycle organisation > organellar DNA replication > DNA recombination > Holliday junction resolvase (MOC1) (1)

Cell cycle organisation > organellar DNA replication > DNA recombination > recombination mediator (Whirly) (3):
BolC6t39594H, BolC8t49290H, BolC7t43845H

Cell cycle organisation > organellar DNA replication > DNA recombination > recombination mediator (RAD52) (4):
- BolC7t40912H
- BolC9t53381H
- BolC6t38692H
- BolC7t44396H

Cell cycle organisation > organellar DNA replication > DNA recombination > Holliday junction resolvase (MOC1) (1):
- BolC3t15559H
